MapMan bin: Secondary metabolism > terpenoids > terpenoid synthesis > carotenoid metabolism > PDS phytoene desaturase
Species: Ostreococcus lucimarinus
Database: MapMan bin assignment (Mercator4 X4, Ensembl Plants 39)
Identifier: 9.1.3.4.2
Parent bin: Secondary metabolism > terpenoids > terpenoid synthesis > carotenoid metabolism

Genes assigned to this bin (2):
- AOX5 (Amine oxidase)
- OSTLU_38345 (predicted protein)
